MapMan bin: Protein homeostasis > ubiquitin-proteasome system > ubiquitin-fold protein conjugation > SUMO conjugation (sumoylation) > SUMO activating E1 heterodimer
Species: Miscanthus sinensis
Database: MapMan bin assignment (PLAZA 5.0)
Identifier: 19.2.2.2.2
Parent bin: Protein homeostasis > ubiquitin-proteasome system > ubiquitin-fold protein conjugation > SUMO conjugation (sumoylation)
Child terms with annotated genes: Protein homeostasis > ubiquitin-proteasome system > ubiquitin-fold protein conjugation > SUMO conjugation (sumoylation) > SUMO activating E1 heterodimer > small component SAE1 (2); Protein homeostasis > ubiquitin-proteasome system > ubiquitin-fold protein conjugation > SUMO conjugation (sumoylation) > SUMO activating E1 heterodimer > large component SAE2 (2)

Protein homeostasis > ubiquitin-proteasome system > ubiquitin-fold protein conjugation > SUMO conjugation (sumoylation) > SUMO activating E1 heterodimer > small component SAE1 (2):
Misin09G127000, Misin10G089300

Protein homeostasis > ubiquitin-proteasome system > ubiquitin-fold protein conjugation > SUMO conjugation (sumoylation) > SUMO activating E1 heterodimer > large component SAE2 (2):
- Misin03G307400
- Misin04G338300
